MapMan bin: Vesicle trafficking > Golgi-ER retrograde trafficking > protein cargo receptor activities > membrane protein cargo receptor (RER1)
Species: Medicago truncatula
Database: MapMan bin assignment (PLAZA 5.0)
Identifier: 22.2.2.5
Parent bin: Vesicle trafficking > Golgi-ER retrograde trafficking > protein cargo receptor activities

Genes assigned to this bin (3):
- Medtr4g070400
- Medtr4g094930
- Medtr5g016560
